Path2Models BMID000000140496: Alanine, aspartate and glutamate metabolism
Organism: Ciona intestinalis
33 reactions and 25 genes.
The model assigns no subsystems; reactions are grouped by the KEGG pathway of their KEGG reaction, so a group may be only a fragment of its pathway. Arrows are two-way because the pipeline did not curate directions.

1. 5-phosphoribosylamine:diphosphate phospho-alpha-D-ribosyltransferase (glutamate-amidating) (MNXR55597_i), EC 2.4.2.14
   H2O + L-glutamine zwitterion + 5-phosphoribosyl diphosphate <-> diphosphate(3-) + 5-phosphonato-D-ribosylaminium(1-) + L-glutamate  (intracellular)
   Genes: LOC100179384

2. hydrogen-carbonate:L-glutamine amido-ligase (ADP-forming, carbamate-phosphorylating) (MNXR33037_i), EC 6.3.5.5
   H2O + 2 ATP + L-glutamine zwitterion + bicarbonate <-> 2 H(+) + carbamoyl phosphate(2-) + 2 ADP + L-glutamate + phosphate  (intracellular)
   Genes: 100185756

3. carbamoyl-phosphate:L-aspartate carbamoyltransferase (MNXR856_i), EC 2.1.3.2
   H(+) + N-carbamoyl-L-aspartate(2-) + phosphate <-> carbamoyl phosphate(2-) + L-aspartate(1-)  (intracellular)
   Genes: 100185756

4. IMP:L-aspartate ligase (GDP-forming) (MNXR54990_i), EC 6.3.4.4
   H(+) + IMP(2-) + L-aspartate(1-) + GTP <-> 2 H(+) + GDP(2-) + N(6)-(1,2-dicarboxylatoethyl)-AMP(4-) + phosphate  (intracellular)
   Genes: 100177939

5. N6-(1,2-dicarboxyethyl)AMP AMP-lyase (fumarate-forming) (MNXR514_i), EC 4.3.2.2
   AMP + fumarate(2-) <-> N(6)-(1,2-dicarboxylatoethyl)-AMP(4-)  (intracellular)
   Genes: LOC100185075

6. N-Acetyl-L-aspartate amidohydrolase (MNXR3690_i), EC 3.5.1.15
   H2O + N-acetyl-L-aspartate(2-) <-> acetate + L-aspartate(1-)  (intracellular)
   Genes: LOC100182260 or LOC100187013

7. L-aspartate:L-glutamine amido-ligase (AMP-forming) (MNXR33036_i), EC 6.3.5.4
   H2O + ATP + L-glutamine zwitterion + L-aspartate(1-) <-> H(+) + diphosphate(3-) + AMP + L-asparagine zwitterion + L-glutamate  (intracellular)
   Genes: LOC100185185

8. L-aspartate:ammonia ligase (AMP-forming) (MNXR844_i), EC 6.3.1.1, 6.3.5.4
   H(+) + diphosphate(3-) + AMP + L-asparagine zwitterion <-> NH4(+) + ATP + L-aspartate(1-)  (intracellular)
   Genes: LOC100185185

9. L-Aspartate:2-oxoglutarate aminotransferase (MNXR32641_i), EC 2.6.1.1
   oxaloacetate + L-glutamate <-> 2-oxoglutarate + L-aspartate(1-)  (intracellular)
   Genes: LOC100179315 or LOC100184965 or LOC100181336

10. L-Alanine:2-oxoglutarate aminotransferase (MNXR32635_i), EC 2.6.1.2
   pyruvate + L-glutamate <-> 2-oxoglutarate + L-alanine zwitterion  (intracellular)
   Genes: LOC100181336 or LOC100178847 or LOC100179315 or LOC100184965

11. L-glutamate:NAD+ oxidoreductase (deaminating) (MNXR32818_i), EC 1.4.1.2, 1.4.1.3, 1.4.1.4
   H2O + NAD(+) + L-glutamate <-> H(+) + NADH(2-) + NH4(+) + 2-oxoglutarate  (intracellular)
   Genes: LOC100177733 or LOC100176644

12. L-Glutamate:NADP+ oxidoreductase (deaminating) (MNXR33333_i), EC 1.4.1.13, 1.4.1.2, 1.4.1.3, 1.4.1.4
   H2O + NADP(+) + L-glutamate <-> H(+) + NH4(+) + 2-oxoglutarate + NADPH  (intracellular)
   Genes: LOC100177733 or LOC100176644

13. 4-aminobutanoate:2-oxoglutarate aminotransferase (MNXR30569_i), EC 2.6.1.19
   4-oxobutanoate + L-glutamate <-> 4-aminobutanoate + 2-oxoglutarate  (intracellular)
   Genes: LOC100177324

14. L-glutamate 1-carboxy-lyase (4-aminobutanoate-forming) (MNXR31600_i), EC 4.1.1.15, 4.1.1.19
   H(+) + L-glutamate <-> CO(2) + 4-aminobutanoate  (intracellular)
   Genes: gad

15. 4-aminobutyrate transaminase (pyruvate dependent) (MNXR22781_i), EC 2.6.1.-, 2.6.1.96
   4-oxobutanoate + L-alanine zwitterion <-> 4-aminobutanoate + pyruvate  (intracellular)
   Genes: LOC100177324

16. L-Alanine:glyoxylate aminotransferase (MNXR574_i), EC 2.6.1.44
   pyruvate + glycine <-> L-alanine zwitterion + glyoxylate  (intracellular)
   Genes: LOC100178847 or LOC100181336

17. L-Alanine:NAD+ oxidoreductase (deaminating) (MNXR621_i), EC 1.4.1.1
   H2O + L-alanine zwitterion + NAD(+) <-> H(+) + NADH(2-) + NH4(+) + pyruvate  (intracellular)
   Genes: LOC100178847 or LOC100181336

18. Succinate-semialdehyde:NAD+ oxidoreductase (MNXR4909_i), EC 1.2.1.16, 1.2.1.24
   2 H(+) + NADH(2-) + succinate(2-) <-> 4-oxobutanoate + H2O + NAD(+)  (intracellular)
   Genes: LOC100180018

19. (S)-1-pyrroline-5-carboxylate:NAD+ oxidoreductase (MNXR32068_i), EC 1.5.1.-, 1.5.1.12
   2 H2O + (S)-1-pyrroline-5-carboxylate + NAD(+) <-> H(+) + NADH(2-) + L-glutamate  (intracellular)
   Genes: LOC100179556

20. L-Glutamate:ammonia ligase (ADP-forming) (MNXR32767_i), EC 6.3.1.2
   H(+) + L-glutamine zwitterion + ADP + phosphate <-> NH4(+) + ATP + L-glutamate  (intracellular)
   Genes: LOC100186158 or LOC100182760

21. L-Glutamine amidohydrolase (MNXR32746_i), EC 1.4.1.13, 1.4.7.1, 3.5.1.2, 3.5.1.38, 4.3.3.6, 6.3.5.4, 6.3.5.5
   H2O + L-glutamine zwitterion <-> NH4(+) + L-glutamate  (intracellular)
   Genes: LOC100182760 or LOC100186158

22. (S)-1-pyrroline-5-carboxylate:NADP+ oxidoreductase (MNXR32829_i), EC 1.5.1.12
   2 H2O + (S)-1-pyrroline-5-carboxylate + NADP(+) <-> H(+) + NADPH + L-glutamate  (intracellular)
   Genes: LOC100179556

23. L-glutamine:D-fructose-6-phosphate isomerase (deaminating) (MNXR37162_i), EC 2.6.1.16
   L-glutamine zwitterion + beta-D-fructofuranose 6-phosphate(2-) <-> 2-ammonio-2-deoxy-D-glucopyranose 6-phosphate(1-) + L-glutamate  (intracellular)
   Genes: 100178558 or LOC100184260

24. L-glutamate:NAD+ oxidoreductase (transaminating) (MNXR31608_i), EC 1.4.1.14
   H(+) + NADH(2-) + 2-oxoglutarate + L-glutamine zwitterion <-> NAD(+) + 2 L-glutamate  (intracellular)
   Genes: LOC100176644 or LOC100177733

25. L-Glutamate:NADP+ oxidoreductase (transaminating) (MNXR31609_i), EC 1.4.1.13
   H(+) + 2-oxoglutarate + L-glutamine zwitterion + NADPH <-> NADP(+) + 2 L-glutamate  (intracellular)
   Genes: LOC100176644 or LOC100177733

26. Succinate-semialdehyde:NADP+ oxidoreductase (MNXR4910_i), EC 1.2.1.16, 1.2.1.79
   2 H(+) + succinate(2-) + NADPH <-> 4-oxobutanoate + H2O + NADP(+)  (intracellular)
   Genes: LOC100180018

27. 2-oxosuccinamate amidohydrolase (MNXR5695_i), EC 3.5.1.-, 3.5.1.3
   H2O + 2-oxosuccinamate <-> NH4(+) + oxaloacetate  (intracellular)
   Genes: LOC100180707

28. D-Aspartate:oxygen oxidoreductase (deaminating) (MNXR1438_i), EC 1.4.3.1, 1.4.3.15
   H2O + dioxygen + D-aspartate(1-) <-> NH4(+) + hydrogen peroxide + oxaloacetate  (intracellular)
   Genes: LOC100185061

29. 2-oxoglutaramate amidohydrolase (MNXR5476_i), EC 3.5.1.-, 3.5.1.111, 3.5.1.3, 3.5.1.36
   H2O + 2-oxoglutaramate <-> NH4(+) + 2-oxoglutarate  (intracellular)
   Genes: LOC100180707

30. L-Asparagine amidohydrolase (MNXR842_i), EC 3.5.1.1, 3.5.1.38, 3.5.5.4
   NH4(+) + L-aspartate(1-) <-> L-asparagine zwitterion + H2O  (intracellular)
   Genes: LOC100185185

31. L-alanine:oxaloacetate aminotransferase (MNXR14595_i), EC 2.6.1.12
   pyruvate + L-aspartate(1-) <-> L-alanine zwitterion + oxaloacetate  (intracellular)
   Genes: LOC100178847 or LOC100181336

32. L-Citrulline:L-aspartate ligase (AMP-forming) (MNXR783_i), EC 6.3.4.5
   H(+) + diphosphate(3-) + AMP + (N(omega)-L-arginino)succinate(1-) <-> L-citrulline zwitterion + ATP + L-aspartate(1-)  (intracellular)
   Genes: LOC100176491

33. 2-(Nomega-L-arginino)succinate arginine-lyase (fumarate-forming) (MNXR782_i), EC 4.3.2.1
   L-argininium(1+) + fumarate(2-) <-> (N(omega)-L-arginino)succinate(1-)  (intracellular)
   Genes: LOC100182277